# SCARA3
Organism: Homo sapiens

Predicted complexes listed under this subunit:
1. COCH, COLEC12, SCARA3 [hu.MAP2]